AGORA2 Enterobacter cloacae ERR2221157: Glycine, serine, alanine, and threonine metabolism
Organism: Enterobacter cloacae ERR2221157
23 reactions and 26 genes.

1. Aminoacetone:Oxygen Oxidoreductase (Deaminating) (Flavin-Containing), EC 1.4.3.21, 1.4.3.4, 1.4.3.6
   ammonioacetone + H2O + O2 -> Hydrogen peroxide + methylglyoxal + Ammonium  (cytosol)
   Genes: ERR2221157.contigs.RAST.CDS.4539

2. aspartate kinase, irreversible
   L-aspartate + ATP -> 4-Phospho-L-aspartate + ADP  (cytosol)
   Genes: ERR2221157.contigs.RAST.CDS.1002 or ERR2221157.contigs.RAST.CDS.1949 or ERR2221157.contigs.RAST.CDS.306

3. aspartate-semialdehyde dehydrogenase, EC 1.2.1.11
   L-Aspartate 4-semialdehyde + NADP+ + phosphate <-> 4-Phospho-L-aspartate + H+ + NADPH  (cytosol)
   Genes: ERR2221157.contigs.RAST.CDS.619 or ERR2221157.contigs.RAST.CDS.4552

4. choline dehydrogenase, EC 1.1.1.-, 1.1.1.1
   Choline + NAD+ -> betaine aldehyde + H+ + NADH  (cytosol)
   Genes: ERR2221157.contigs.RAST.CDS.3447

5. betaine-aldehyde dehydrogenase, EC 1.2.1.8
   betaine aldehyde + H2O + NAD+ -> glycine betaine + 2 H+ + NADH  (cytosol)
   Genes: ERR2221157.contigs.RAST.CDS.3446

6. betaine-aldehyde dehydrogenase, EC 1.2.1.8
   betaine aldehyde + H2O + NADP+ -> glycine betaine + 2 H+ + NADPH  (cytosol)
   Genes: ERR2221157.contigs.RAST.CDS.3446

7. homoserine dehydrogenase (NADH), EC 1.1.1.3
   L-homoserine + NAD+ <-> L-Aspartate 4-semialdehyde + H+ + NADH  (cytosol)
   Genes: ERR2221157.contigs.RAST.CDS.306 or ERR2221157.contigs.RAST.CDS.1002

8. homoserine dehydrogenase (NADPH), EC 1.1.1.3
   L-homoserine + NADP+ <-> L-Aspartate 4-semialdehyde + H+ + NADPH  (cytosol)
   Genes: ERR2221157.contigs.RAST.CDS.306 or ERR2221157.contigs.RAST.CDS.1002

9. homoserine kinase, EC 2.7.1.39
   ATP + L-homoserine -> ADP + H+ + O-phosphonato-L-homoserine(2-)  (cytosol)
   Genes: ERR2221157.contigs.RAST.CDS.1003

10. Threonine Synthase, EC 4.2.3.1
   H2O + O-phosphonato-L-homoserine(2-) -> phosphate + L-threonine  (cytosol)
   Genes: ERR2221157.contigs.RAST.CDS.1004

11. Threonine aldolase
   L-threonine -> Acetaldehyde + Glycine  (cytosol)
   Genes: ERR2221157.contigs.RAST.CDS.3155

12. glycine-cleavage complex, EC 1.4.4.2
   Glycine + H+ + Lipoylprotein -> S-Aminomethyldihydrolipoylprotein + CO2  (cytosol)
   Genes: ERR2221157.contigs.RAST.CDS.2897

13. glycine cleavage complex, EC 2.1.2.10
   S-Aminomethyldihydrolipoylprotein + 5,6,7,8-Tetrahydrofolate -> Dihydrolipolprotein + 5,10-Methylenetetrahydrofolate + Ammonium  (cytosol)
   Genes: ERR2221157.contigs.RAST.CDS.2896 and ERR2221157.contigs.RAST.CDS.2895

14. glycine-cleavage complex, EC 1.8.1.4
   Dihydrolipolprotein + NAD+ -> H+ + Lipoylprotein + NADH  (cytosol)
   Genes: (ERR2221157.contigs.RAST.CDS.2897 and ERR2221157.contigs.RAST.CDS.2896) or unknown genes and ERR2221157.contigs.RAST.CDS.2896)

15. glycine C-acetyltransferase irreversible
   Acetyl-CoA + Glycine -> L-2-amino-3-oxobutanoic acid + CoA  (cytosol)
   Genes: ERR2221157.contigs.RAST.CDS.1337

16. L-threonine dehydrogenase, EC 1.1.1.103
   NAD+ + L-threonine -> L-2-amino-3-oxobutanoic acid + H+ + NADH  (cytosol)
   Genes: ERR2221157.contigs.RAST.CDS.1338

17. L-Threonine Deaminase, EC 4.3.1.19
   L-threonine -> 2-Oxobutanoate + Ammonium  (cytosol)
   Genes: ERR2221157.contigs.RAST.CDS.2668 or ERR2221157.contigs.RAST.CDS.170

18. 3-Phospho-D-glycerateNAD+ 2-oxidoreductase, EC 1.1.1.95
   3-Phospho-D-glycerate + NAD+ <-> 3-phosphonatooxypyruvate(3-) + H+ + NADH  (cytosol)
   Genes: ERR2221157.contigs.RAST.CDS.2888 or ERR2221157.contigs.RAST.CDS.541

19. Phosphoserine Transaminase, EC 2.6.1.52
   3-phosphonatooxypyruvate(3-) + L-glutamate -> 2-Oxoglutarate + O-Phospho-L-serine  (cytosol)
   Genes: ERR2221157.contigs.RAST.CDS.333

20. Phosphoserine Phosphatase (L-Serine), EC 3.1.3.3
   H2O + O-Phospho-L-serine -> phosphate + L-serine  (cytosol)
   Genes: ERR2221157.contigs.RAST.CDS.1266 or ERR2221157.contigs.RAST.CDS.983

21. glycine hydroxymethyltransferase
   L-serine + 5,6,7,8-Tetrahydrofolate -> Glycine + H2O + 5,10-Methylenetetrahydrofolate  (cytosol)
   Genes: ERR2221157.contigs.RAST.CDS.2185

22. serine-pyruvate aminotransferase, EC 2.6.1.51
   Pyruvate + L-serine <-> L-alanine + 3-hydroxypyruvate  (cytosol)
   Genes: ERR2221157.contigs.RAST.CDS.1984 and ERR2221157.contigs.RAST.CDS.1984

23. d_Serine deaminase, EC 4.3.1.18
   D-serine -> Ammonium + Pyruvate  (cytosol)
   Genes: ERR2221157.contigs.RAST.CDS.1248